Organism: Roseicitreum antarcticum. Proteins placed by automatic annotation (unreviewed entries).

Sub-pathway: 2,5-dioxopentanoate from D-glucarate
Step 2 of 2: 5-dehydro-4-deoxyglucarate dehydratase (EC 4.2.1.41). Genes: SAMN04488238_10345 (A0A1H2VFZ4)
  5-dehydro-4-deoxy-D-glucarate + H(+) = 2,5-dioxopentanoate + CO2 + H2O [RHEA:24608]

Pathway: D-glucarate degradation (carbohydrate acid metabolism) in Roseicitreum antarcticum.
